A KEGG organism pathway
Organism: Thermococcus siculi (Prokaryotes > Archaea > Methanobacteriota > Thermococcus)
Projected from a reference pathway through KEGG orthologs, so not all of it need apply to this organism.

## Reactions
4-Aminobutanoate <=> Succinate semialdehyde. 4-Aminobutanoate + 2-Oxoglutarate <=> Succinate semialdehyde + L-Glutamate (R01648, EC 2.6.1.19). Catalysed by 4-aminobutyrate aminotransferase: A3L11_02335, A3L11_07080.
L-Glutamate <=> Ammonia + 2-Oxoglutarate. L-Glutamate + NAD+ + H2O <=> 2-Oxoglutarate + Ammonia + NADH + H+ (R00243, EC 1.4.1.3). Catalysed by glutamate dehydrogenase (NAD(P)+): A3L11_05285.
L-Glutamate <=> Ammonia + 2-Oxoglutarate. L-Glutamate + NADP+ + H2O <=> 2-Oxoglutarate + Ammonia + NADPH + H+ (R00248, EC 1.4.1.13, 1.4.1.3). Catalysed by glutamate dehydrogenase (NAD(P)+): A3L11_05285; glutamate synthase (NADPH) small chain: A3L11_00465, A3L11_00930, A3L11_01575.
L-Glutamine + 2-Oxoglutarate => L-Glutamate. 2 L-Glutamate + NADP+ <=> L-Glutamine + 2-Oxoglutarate + NADPH + H+ (R00114, EC 1.4.1.13). Catalysed by glutamate synthase (NADPH) small chain: A3L11_00465, A3L11_00930, A3L11_01575.
L-Glutamate => L-Glutamine. ATP + L-Glutamate + Ammonia <=> ADP + Orthophosphate + L-Glutamine (R00253, EC 6.3.1.2). Catalysed by glutamine synthetase: A3L11_03240.
L-Glutamine => Ammonia + L-Glutamate. L-Glutamine + H2O <=> L-Glutamate + Ammonia (R00256, EC 3.5.1.2). Catalysed by phosphoribosylformylglycinamidine synthase subunit PurQ / glutaminase: A3L11_03850.
L-Glutamine => D-Glucosamine 6-phosphate. L-Glutamine + D-Fructose 6-phosphate <=> L-Glutamate + D-Glucosamine 6-phosphate (R00768, EC 2.6.1.16). Catalysed by glutamine---fructose-6-phosphate transaminase (isomerizing): A3L11_08025, A3L11_08805.
L-Glutamine => 5-Phosphoribosylamine. 5-Phosphoribosylamine + Diphosphate + L-Glutamate <=> L-Glutamine + 5-Phospho-alpha-D-ribose 1-diphosphate + H2O (R01072, EC 2.4.2.14). Catalysed by amidophosphoribosyltransferase: A3L11_03810.
L-Aspartate <=> Oxaloacetate. L-Aspartate + 2-Oxoglutarate <=> Oxaloacetate + L-Glutamate (R00355, EC 2.6.1.1). Catalysed by aspartate aminotransferase: A3L11_01055.
L-Aspartate => Oxaloacetate. L-Aspartate + H2O + Oxygen <=> Oxaloacetate + Ammonia + Hydrogen peroxide (R00357, EC 1.4.3.16). Catalysed by L-aspartate oxidase: A3L11_03775.
L-Asparagine => L-Aspartate. L-Asparagine + H2O <=> L-Aspartate + Ammonia (R00485, EC 3.5.1.1). Catalysed by L-asparaginase / beta-aspartyl-peptidase: A3L11_00360.
L-Aspartate <=> D-Aspartate (R00491, EC 5.1.1.13). Catalysed by aspartate racemase: A3L11_08145.
L-Aspartate <=> L-Asparagine. ATP + L-Aspartate + L-Glutamine + H2O <=> AMP + Diphosphate + L-Asparagine + L-Glutamate (R00578, EC 6.3.5.4). Catalysed by asparagine synthase (glutamine-hydrolysing): A3L11_10380.
L-Aspartate => N6-(1,2-Dicarboxyethyl)-AMP. GTP + IMP + L-Aspartate <=> GDP + Orthophosphate + N6-(1,2-Dicarboxyethyl)-AMP (R01135, EC 6.3.4.4). Catalysed by adenylosuccinate synthase: A3L11_09440.
N6-(1,2-Dicarboxyethyl)-AMP => Fumarate. N6-(1,2-Dicarboxyethyl)-AMP <=> Fumarate + AMP (R01083, EC 4.3.2.2). Catalysed by adenylosuccinate lyase: A3L11_09550.
L-Aspartate => N-Carbamoyl-L-aspartate. Carbamoyl phosphate + L-Aspartate <=> Orthophosphate + N-Carbamoyl-L-aspartate (R01397, EC 2.1.3.2). Catalysed by aspartate carbamoyltransferase catalytic subunit: A3L11_00095; aspartate carbamoyltransferase regulatory subunit: A3L11_00090.

The pathway described above: Alanine, aspartate and glutamate metabolism - Thermococcus siculi
KEGG pathway tsl00250
Class: Metabolism > Amino acid metabolism
